Monobactam biosynthesis - Chryseomicrobium aureum WGS1526
KEGG pathway cauu00261
Organism: Chryseomicrobium aureum WGS1526
Derived from the reference map by orthology, which does not show that the pathway is active here.
Only part of this genome's gene assignments is listed here.
Class: Metabolism > Biosynthesis of other secondary metabolites

Monobactams are beta-lactam antibiotics containing a monocyclic beta-lactam nucleus, which is structurally different from penicillin and cephalosporin core structures with another fused ring. This diagram shows biosynthesis of nocardicin A, a naturally occurring monobactam, via the pentapeptide formed by condensation of L-4-hydroxyphenylglycine (L-pHPG), L-arginine and L-serine. Other naturally occurring monobactams are also shown but the biosynthetic pathway is not yet fully characterized. Sulfazecin and other 3-aminomonobactamic acid derivatives are derived from serine or threonine, and tabtoxinine-beta-lactam is a phytotoxin. Aztreonam, a synthetic monobactam originally isolated as SQ 26,180 from Chromobacterium violaceum, is the first clinically used monobactam.

Reactions:
- (2S,4S)-4-Hydroxy-2,3,4,5-tetrahydrodipicolinate => 2,3,4,5-Tetrahydrodipicolinate. 2,3,4,5-Tetrahydrodipicolinate + NAD+ + H2O <=> (2S,4S)-4-Hydroxy-2,3,4,5-tetrahydrodipicolinate + NADH + H+ (R04198, EC 1.17.1.8). Catalysed by 4-hydroxy-tetrahydrodipicolinate reductase: dapB (ACF3OH_06435).
- (2S,4S)-4-Hydroxy-2,3,4,5-tetrahydrodipicolinate => 2,3,4,5-Tetrahydrodipicolinate. 2,3,4,5-Tetrahydrodipicolinate + NADP+ + H2O <=> (2S,4S)-4-Hydroxy-2,3,4,5-tetrahydrodipicolinate + NADPH + H+ (R04199, EC 1.17.1.8). Catalysed by 4-hydroxy-tetrahydrodipicolinate reductase: dapB.
